Citrulline-nitric oxide cycle

Organism: Oryza punctata
Source: Plant Reactome R-OPU-5633340; GO: nitric oxide biosynthetic process (GO:0006809)

Inferred computationally, by protein orthology, from the curated rice pathway; names of forms and residue numbers follow that pathway's proteins.

Part of: Amino acid metabolism

Steps (the source gives no order; links and order are inferred where one step's product is used by another):

Reaction 1: L-arginine+NADPH+H++oxygen->L-citrulline+nitric oxide+NADP++H2O
L-Arg + NADPH + H+ + O2 -> L-Cit + NO + NADP+ + H2O
Location: plastid stroma
Catalyst: OPUNC02G00060, nitric-oxide synthase activity (EC 1.14.13.39)
Where:
  L-Arg = L-argininium(1+)
  L-Cit = L-citrulline zwitterion
  NO = nitric oxide
Next: step 2

Reaction 2: Conversion of L-citrulline to L-argininosuccinate
L-Asp + L-Cit + ATP -> N-(L-Arginino)succinate + PPi + adenosine 5'-monophosphate
Location: plastid stroma
Catalyst: OPUNC12G06470, argininosuccinate synthase activity (EC 6.3.4.5)
Where:
  L-Asp = L-aspartate(1-)
  N-(L-Arginino)succinate = (N(omega)-L-arginino)succinate(1-)
Follows, from another pathway: Conversion of L-Ornithine to L-citrulline (in Arginine biosynthesis)

Participating genes (2): OPUNC02G00060, OPUNC12G06470